A KEGG organism pathway
Organism: Thermomicrobium roseum (Prokaryotes > Bacteria > Thermomicrobiota > Thermomicrobium)
The steps and any description are KEGG's general ones. This genome's genes are matched to them by orthology.
Only part of this genome's gene assignments is listed here.

## Reactions
  Penicillin => 6-Aminopenicillanate. Penicillin + H2O <=> Carboxylate + 6-Aminopenicillanate (R02170, EC 3.5.1.11). Catalysed by penicillin G amidase: trd_1119.

Name of this pathway: Penicillin and cephalosporin biosynthesis - Thermomicrobium roseum
KEGG pathway tro00311
Class: Metabolism > Biosynthesis of other secondary metabolites
